# Pentose and glucuronate interconversions - Mycolicibacterium brumae
KEGG pathway mbrm00040
Organism: Mycolicibacterium brumae (Prokaryotes > Bacteria > Actinomycetota > Mycolicibacterium)
Genes are placed on KEGG's reference pathway by orthology. The organism may not use every step.
Only part of this genome's gene assignments is listed here.
Class: Metabolism > Carbohydrate metabolism

Reactions:
* UDP-glucose <=> UDP-glucuronate. UDP-glucose + H2O + 2 NAD+ <=> UDP-glucuronate + 2 NADH + 2 H+ (R00286, EC 1.1.1.22). Catalysed by UDPglucose 6-dehydrogenase: L2Z93_003548.
* D-Ribulose 5-phosphate <=> D-Xylulose 5-phosphate (R01529, EC 5.1.3.1). Catalysed by ribulose-phosphate 3-epimerase: rpe (L2Z93_002177).
